EMBL GEMs Trichococcus pasteurii DSM 2381: Amino acids and related molecules
Organism: Trichococcus pasteurii DSM 2381
11 reactions and 8 genes.
The model file names no subsystems; reactions are grouped by the subsystem or pathway that their identifiers have in BiGG, VMH, KEGG or MetaCyc, so a group may be only a fragment of its pathway.

- Acetyl-CoA + H2O + 2,3,4,5-Tetrahydrodipicolinate → Coenzyme A + N Acetyl L 2 amino 6 oxopimelate in the cytosol. Tetrahydrodipicolinate acetyltransferase (EC 2.3.1.-, 2.3.1.89), encoded by WP_086942610.1.
- L-Glutamate + N Acetyl L 2 amino 6 oxopimelate → 2-Oxoglutarate + N6 Acetyl LL 2 6 diaminopimelate in the cytosol. Acetyl L L diaminopimelate aminotransferase, encoded by WP_086942609.1.
- H2O + N6 Acetyl LL 2 6 diaminopimelate ⇌ LL-2,6-Diaminoheptanedioate + Acetate in the cytosol. N6 acetyl LL 2 6 diaminoheptanedioate amidohydrolase, encoded by WP_086943424.1.
- L-Glutamate + 3-(Imidazol-4-yl)-2-oxopropyl phosphate → 2-Oxoglutarate + H+ + L-Histidinol phosphate in the cytosol. Histidinol phosphate transaminase (EC 2.6.1.9), encoded by WP_086941862.1.
- N2-Acetyl-L-ornithine + L-Glutamate ⇌ N-Acetyl-L-glutamate + L Ornithine in the cytosol. Ornithine transacetylase (EC 2.3.1.35), encoded by WP_086942833.1.
- Carbamoyl phosphate + L Ornithine ⇌ L-Citrulline + H+ + Phosphate in the cytosol. Ornithine carbamoyltransferase (EC 2.1.3.3), no gene assigned.
- O-Succinyl-L-homoserine + Methanethiol → H+ + L-Methionine + Succinate in the cytosol. O succinylhomoserine lyase  methanethiol (EC 4.2.99.9), encoded by WP_086942225.1.
- Hydrogen peroxide + L-Methionine → H2O + L methionine R oxide in the cytosol. L methionine R oxide  H2O2, encoded by WP_086941578.1.
- Reduced thioredoxin + L methionine R oxide → H2O + L-Methionine + Oxidized thioredoxin in the cytosol. L methionine R oxide reductase  trdrd, encoded by WP_086941578.1.
- Hydrogen peroxide + L-Methionine → H2O + L Methionine S oxide in the cytosol. L methionine S oxide reductase  H2O2, encoded by WP_086942897.1.
- Reduced thioredoxin + L Methionine S oxide → H2O + L-Methionine + Oxidized thioredoxin in the cytosol. L methionine S oxide reductase  trdrd (EC 1.8.4.13, 1.8.4.14), encoded by WP_086942897.1.

Genes: WP_086943424.1, WP_086942610.1, WP_086942609.1, WP_086941862.1, WP_086941578.1, WP_086942897.1, WP_086942833.1, WP_086942225.1